Myo-inositol degradation into D-glucuronate in Apophysomyces ossiformis

Class: Polyol metabolism. Proteins placed by automatic annotation (unreviewed entries).

Sub-pathway: D-glucuronate from myo-inositol
Step 1 of 1: inositol oxygenase (EC 1.13.99.1). Genes: EC973_002387 (A0A8H7EMK7)
  myo-inositol + O2 = D-glucuronate + H2O + H(+) [RHEA:23696]
